One subsystem of EMBL GEMs Desulfofustis glycolicus DSM 9705, a genome-scale metabolic model of Desulfofustis glycolicus DSM 9705: 29 reactions and 27 genes.
The model file names no subsystems; reactions are grouped by the subsystem or pathway that their identifiers have in BiGG, VMH, KEGG or MetaCyc, so a group may be only a fragment of its pathway.

1. Acetylornithine deacetylase, EC 3.5.1.16
   N2-Acetyl-L-ornithine + H2O -> Acetate + Ornithine  (cytosol)
   Genes: WP_073378821.1

2. Ornithine carbamoyltransferase, EC 2.1.3.3
   Carbamoyl phosphate + Ornithine <-> L-Citrulline + H+ + Phosphate  (cytosol)
   Genes: WP_073378430.1

3. Argininosuccinate synthase, EC 6.3.4.5
   L-Aspartate + ATP + L-Citrulline -> AMP + N(omega)-(L-Arginino)succinate + H+ + Diphosphate  (cytosol)
   Genes: WP_073378432.1

4. Argininosuccinate lyase, EC 4.3.2.1
   N(omega)-(L-Arginino)succinate <-> L-Arginine + Fumarate  (cytosol)
   Genes: WP_073378434.1

5. Arginine decarboxylase, EC 4.1.1.19
   L-Arginine + H+ -> Agmatine + CO2  (cytosol)
   Genes: WP_073376107.1

6. Agmatinase, EC 3.5.3.11
   Agmatine + H2O -> Putrescine + Urea  (cytosol)
   Genes: WP_073375965.1

7. Putrescine Transaminase, EC 2.6.1.82
   2-Oxoglutarate + Putrescine -> 4-Aminobutanal + L-Glutamate  (cytosol)
   Genes: WP_073372993.1

8. N-acetylglutamate synthase, EC 2.3.1.1
   Acetyl-CoA + L-Glutamate -> N-Acetyl-L-glutamate + CoA + H+  (cytosol)
   Genes: WP_073375879.1

9. Acetylglutamate kinase, EC 2.7.2.8
   N-Acetyl-L-glutamate + ATP -> N-Acetyl-L-glutamyl 5-phosphate + ADP  (cytosol)
   Genes: WP_073378427.1

10. N-acetyl-g-glutamyl-phosphate reductase, EC 1.2.1.38
   N-Acetyl-L-glutamate 5-semialdehyde + NADP+ + Phosphate <-> N-Acetyl-L-glutamyl 5-phosphate + H+ + NADPH  (cytosol)
   Genes: WP_073375597.1

11. Acetylornithine transaminase, EC 2.6.1.11
   N2-Acetyl-L-ornithine + 2-Oxoglutarate <-> N-Acetyl-L-glutamate 5-semialdehyde + L-Glutamate  (cytosol)
   Genes: WP_073378428.1

12. N-acetylornithine deacetylase
   N-Acetyl-L-glutamate 5-semialdehyde + H2O -> Acetate + L-Glutamate 5-semialdehyde  (cytosol)
   Genes: WP_073378821.1

13. L-glutamate 5-semialdehyde dehydratase (spontaneous)
   L-Glutamate 5-semialdehyde -> 1-Pyrroline-5-carboxylate + H+ + H2O  (cytosol)
   Genes: none (spontaneous)

14. 1-pyrroline-5-carboxylate dehydrogenase, EC 1.5.1.12
   1-Pyrroline-5-carboxylate + 2 H2O + NAD+ -> L-Glutamate + H+ + NADH  (cytosol)
   Genes: WP_073379555.1

15. Glutamate 5-kinase, EC 2.7.2.11
   ATP + L-Glutamate -> ADP + L-Glutamate 5-phosphate  (cytosol)
   Genes: WP_084540641.1

16. Glutamate-5-semialdehyde dehydrogenase, EC 1.2.1.41
   L-Glutamate 5-phosphate + H+ + NADPH -> L-Glutamate 5-semialdehyde + NADP+ + Phosphate  (cytosol)
   Genes: WP_073376607.1

17. 2-keto-4-methylthiobutyrate transamination, EC 2.6.1.5, 2.6.1.57
   L-Glutamate + 2-keto-4-methylthiobutyrate -> 2-Oxoglutarate + L-Methionine  (cytosol)

18. 4-aminobutyrate transaminase, EC 2.6.1.19
   4-Aminobutanoate + 2-Oxoglutarate -> L-Glutamate + Succinic semialdehyde  (cytosol)
   Genes: WP_073372993.1 or WP_073373176.1 or WP_073378428.1

19. Succinate-semialdehyde dehydrogenase (NAD), EC 1.2.1.24
   H2O + NAD+ + Succinic semialdehyde -> 2 H+ + NADH + Succinate  (cytosol)
   Genes: WP_073377153.1 or WP_073378746.1

20. Succinate-semialdehyde dehydrogenase (NADP), EC 1.2.1.79
   H2O + NADP+ + Succinic semialdehyde -> 2 H+ + NADPH + Succinate  (cytosol)
   Genes: WP_073377153.1

21. Pyrroline-5-carboxylate reductase, EC 1.5.1.2
   1-Pyrroline-5-carboxylate + 2 H+ + NADPH -> NADP+ + L-Proline  (cytosol)
   Genes: WP_073378519.1

22. Proline dehydrogenase, EC 1.5.99.8
   FAD + L-Proline -> 1-Pyrroline-5-carboxylate + FADH2 + H+  (cytosol)
   Genes: WP_073373887.1

23. Ornithine cyclodeaminase, EC 4.3.1.12
   Ornithine -> Ammonium + L-Proline  (cytosol)
   Genes: WP_084540464.1

24. Aminopeptidase (pro-gly)
   H2O + L-Prolinylglycine -> Glycine + L-Proline  (cytosol)
   Genes: WP_073373855.1 or WP_073374008.1

25. Carbamoyl-phosphate synthase (glutamine-hydrolysing), EC 6.3.5.5
   2 ATP + L-Glutamine + H2O + Bicarbonate -> 2 ADP + Carbamoyl phosphate + L-Glutamate + 2 H+ + Phosphate  (cytosol)
   Genes: WP_073374145.1 or (WP_073374145.1 and WP_073374425.1) or (WP_073374425.1 and WP_073378901.1)

26. 5-methylthioribose kinase, EC 2.7.1.100
   5-Methylthio-D-ribose + ATP -> ADP + H+ + 5-Methylthio-5-deoxy-D-ribose 1-phosphate  (cytosol)

27. 5-methylthioribose-1-phosphate isomerase, EC 5.3.1.23
   5-Methylthio-5-deoxy-D-ribose 1-phosphate <-> 5-Methylthio-5-deoxy-D-ribulose 1-phosphate  (cytosol)
   Genes: WP_073372964.1 or WP_073378568.1

28. 5-Methylthio-5-deoxy-D-ribulose 1-phosphate dehydratase, EC 4.2.1.109
   5-Methylthio-5-deoxy-D-ribulose 1-phosphate -> H2O + 2,3-diketo-5-methylthio-1-phosphopentane  (cytosol)

29. 2 3 diketo 5 methylthio 1 phosphopentane degradation reaction
   3 H2O + 2,3-diketo-5-methylthio-1-phosphopentane -> Formate + 6 H+ + Phosphate + 2-keto-4-methylthiobutyrate  (cytosol)

Subsystem: Arginine and proline metabolism